Pathway: Propanoate metabolism - Niastella koreensis
KEGG pathway nko00640
Organism: Niastella koreensis (Prokaryotes > Bacteria > Bacteroidota > Niastella)
Genes are placed on KEGG's reference pathway by orthology. The organism may not use every step.
Class: Metabolism > Carbohydrate metabolism

Propanoyl-CoA metabolism, propanoyl-CoA => succinyl-CoA (module M00741, partly present)
1) Propanoyl-CoA => (S)-Methylmalonyl-CoA. ATP + Propanoyl-CoA + HCO3- <=> ADP + Orthophosphate + (S)-Methylmalonyl-CoA (R01859, EC 6.4.1.3). Catalysed by propionyl-CoA carboxylase beta subunit: Niako_5928.
2) (S)-Methylmalonyl-CoA <=> (R)-Methylmalonyl-CoA. (R)-Methylmalonyl-CoA <=> (S)-Methylmalonyl-CoA (R02765, EC 5.1.99.1). Catalysed by methylmalonyl-CoA/ethylmalonyl-CoA epimerase: Niako_5637.
3) (R)-Methylmalonyl-CoA <=> Succinyl-CoA (R00833, EC 5.4.99.2). Catalysed by methylmalonyl-CoA mutase, N-terminal domain: Niako_0991; methylmalonyl-CoA mutase, C-terminal domain: Niako_5626.

Further reactions
  3-Oxopropanoate => Acetyl-CoA. 3-Oxopropanoate + CoA + NAD+ <=> Acetyl-CoA + CO2 + NADH + H+ (R00705, EC 1.2.1.18, 1.2.1.27). Catalysed by malonate-semialdehyde dehydrogenase (acetylating) / methylmalonate-semialdehyde dehydrogenase: Niako_0455.
  3-Oxopropanoate => Acetyl-CoA. 3-Oxopropanoate + CoA + NADP+ <=> Acetyl-CoA + CO2 + NADPH + H+ (R00706, EC 1.2.1.18). Catalysed by malonate-semialdehyde dehydrogenase (acetylating) / methylmalonate-semialdehyde dehydrogenase: Niako_0455.
  (Z)-But-2-ene-1,2,3-tricarboxylate <=> (2S,3R)-3-Hydroxybutane-1,2,3-tricarboxylate. (2S,3R)-3-Hydroxybutane-1,2,3-tricarboxylate <=> (Z)-But-2-ene-1,2,3-tricarboxylate + H2O (R04425, EC 4.2.1.99). Catalysed by aconitate hydratase A / 2-methylisocitrate dehydratase: Niako_4481.
  Propanoyl-CoA <=> Propionyladenylate. Propionyladenylate + CoA <=> AMP + Propanoyl-CoA (R00926, EC 6.2.1.1). Catalysed by acetyl-CoA synthetase: Niako_2287, Niako_6662.
  Propionyladenylate <=> Propanoate. ATP + Propanoate <=> Diphosphate + Propionyladenylate (R01354, EC 6.2.1.1). Catalysed by acetyl-CoA synthetase: Niako_2287, Niako_6662.
  Thiamin diphosphate + 2-Oxobutanoate => 2-(alpha-Hydroxypropyl)thiamine diphosphate. 2-Oxobutanoate + Thiamin diphosphate <=> 2-(alpha-Hydroxypropyl)thiamine diphosphate + CO2 (R10996, EC 1.2.4.4). Catalysed by 2-oxoisovalerate dehydrogenase E1 component: Niako_0184, Niako_6452.
  2-(alpha-Hydroxypropyl)thiamine diphosphate + Enzyme N6-(lipoyl)lysine <=> Enzyme N6-(S-propyldihydrolipoyl)lysine + Thiamin diphosphate (R10997, EC 1.2.4.4). Catalysed by 2-oxoisovalerate dehydrogenase E1 component: Niako_0184, Niako_6452.
  Enzyme N6-(dihydrolipoyl)lysine => Enzyme N6-(lipoyl)lysine. Enzyme N6-(dihydrolipoyl)lysine + NAD+ <=> Enzyme N6-(lipoyl)lysine + NADH + H+ (R07618, EC 1.8.1.4). Catalysed by dihydrolipoyl dehydrogenase: Niako_4385.
  Propenoyl-CoA => Propanoyl-CoA. Propanoyl-CoA + NADP+ <=> Propenoyl-CoA + NADPH + H+ (R00919, EC 1.3.1.-). Catalysed by acrylyl-CoA reductase (NADPH): Niako_1605.
  Acetyl-CoA => Malonyl-CoA. ATP + Acetyl-CoA + HCO3- <=> ADP + Orthophosphate + Malonyl-CoA (R00742, EC 6.4.1.2). Catalysed by acetyl-CoA carboxylase, biotin carboxylase subunit: Niako_0310; acetyl-CoA carboxylase carboxyl transferase subunit alpha: Niako_4924; acetyl-CoA carboxylase carboxyl transferase subunit beta: Niako_0891; acetyl-CoA carboxylase biotin carboxyl carrier protein: Niako_0309.
  (S)-Methylmalonate semialdehyde => Propanoyl-CoA. (S)-Methylmalonate semialdehyde + CoA + NAD+ <=> Propanoyl-CoA + CO2 + NADH + H+ (R00935, EC 1.2.1.27). Catalysed by malonate-semialdehyde dehydrogenase (acetylating) / methylmalonate-semialdehyde dehydrogenase: Niako_0455.
  Succinate <=> Succinyl-CoA. ATP + Succinate + CoA <=> ADP + Orthophosphate + Succinyl-CoA (R00405, EC 6.2.1.5). Catalysed by succinyl-CoA synthetase alpha subunit: Niako_0138; succinyl-CoA synthetase beta subunit: Niako_0380.
  Glycerone phosphate => Methylglyoxal. Glycerone phosphate <=> Methylglyoxal + Orthophosphate (R01016, EC 4.2.3.3). Catalysed by methylglyoxal synthase: Niako_6287.
